# Protein translocation > chloroplast > inner envelope TIC translocation system > AAA-ATPase motor complex > FtsH12-FtsHi subcomplex > component FtsHi

Organism: Brassica rapa
Source: MapMan bin assignment (PLAZA 5.0)

Genes assigned to this bin (3):
- BraA05t23140Z
- BraA05t22148Z
- BraA06t26072Z

Identifier: 23.1.3.4.1.2
Parent bin: Protein translocation > chloroplast > inner envelope TIC translocation system > AAA-ATPase motor complex > FtsH12-FtsHi subcomplex
